Organism: Saccharum spontaneum
Source: WildsugarcaneCyc enzyme list, placed on PMN pathways by enzyme name (computationally predicted pathway/genome database)

Reactions in order:
1. chorismate => isochorismate (EC 5.4.4.2)
   enzyme: isochorismate synthase, encoded by SSPON.02G0016010-1A, SSPON.03G0019370-2C, SSPON.02G0052050-1C, SSPON.02G0016010-2D
2. H+ + isochorismate + 2-oxoglutarate => (1R,2S,5S,6S)-2-succinyl-5-enolpyruvyl-6-hydroxycyclohex-3-ene-1-carboxylate + CO2 (EC 2.2.1.9)
   enzyme: 2-succinyl-5-enolpyruvyl-6-hydroxy-3-cyclohexene-1-carboxylate synthase, encoded by SSPON.04G0009590-1A, SSPON.04G0009590-2B
3. (1R,2S,5S,6S)-2-succinyl-5-enolpyruvyl-6-hydroxycyclohex-3-ene-1-carboxylate => (1R,6R)-6-hydroxy-2-succinylcyclohexa-2,4-diene-1-carboxylate + pyruvate (EC 4.2.99.20)
   enzyme: (1R,6R)-2-succinyl-6-hydroxy-2,4-cyclohexadiene-1-carboxylate synthase, encoded by SSPON.04G0009590-1A, SSPON.04G0009590-2B
4. (1R,6R)-6-hydroxy-2-succinylcyclohexa-2,4-diene-1-carboxylate => 2-succinylbenzoate + H2O (EC 4.2.1.113)
   enzyme: o-succinylbenzoate synthase, encoded by SSPON.04G0009590-1A, SSPON.04G0009590-2B
5. 2-succinylbenzoate + coenzyme A + ATP => 4-(2'-carboxyphenyl)-4-oxobutyryl-CoA + AMP + diphosphate (EC 6.2.1.26)
   no enzyme is linked to this step in the database
6. H+ + 4-(2'-carboxyphenyl)-4-oxobutyryl-CoA => 1,4-dihydroxy-2-naphthoyl-CoA + H2O (EC 4.1.3.36)
   enzyme: 1,4-dihydroxy-2-naphthoyl-CoA synthase, encoded by SSPON.03G0031980-1B, SSPON.03G0031980-2C, SSPON.03G0031980-3D, SSPON.04G0018200-1A, SSPON.04G0018200-2B, SSPON.04G0028930-1B
7. 1,4-dihydroxy-2-naphthoyl-CoA + H2O => H+ + 1,4-dihydroxy-2-naphthoate + coenzyme A (EC 3.1.2.28)
   enzyme: 1,4-dihydroxy-2-naphthoyl-CoA hydrolase, encoded by SSPON.01G0025730-1A, SSPON.01G0025730-3C, SSPON.01G0025730-4D, SSPON.07G0013780-1A, SSPON.01G0025730-2B, SSPON.02G0032570-1A, SSPON.07G0032840-1C, SSPON.07G0013780-2C, SSPON.07G0032860-1C, SSPON.07G0013780-3D, SSPON.07G0032840-2D, SSPON.02G0032570-2B, SSPON.02G0032570-3C, SSPON.04G0009590-1A, SSPON.04G0009590-2B, SSPON.02G0032570-4D

Genes (26): SSPON.02G0016010-1A, SSPON.03G0019370-2C, SSPON.02G0052050-1C, SSPON.02G0016010-2D, SSPON.04G0009590-1A, SSPON.04G0009590-2B, SSPON.03G0031980-1B, SSPON.03G0031980-2C, SSPON.03G0031980-3D, SSPON.04G0018200-1A, SSPON.04G0018200-2B, SSPON.04G0028930-1B, SSPON.01G0025730-1A, SSPON.01G0025730-3C, SSPON.01G0025730-4D, SSPON.07G0013780-1A, SSPON.01G0025730-2B, SSPON.02G0032570-1A, SSPON.07G0032840-1C, SSPON.07G0013780-2C, SSPON.07G0032860-1C, SSPON.07G0013780-3D, SSPON.07G0032840-2D, SSPON.02G0032570-2B, SSPON.02G0032570-3C, SSPON.02G0032570-4D

Pathway name: 2-carboxy-1,4-naphthoquinol biosynthesis

Identifier: PWY-5837
Pathway class: 1,4-Dihydroxy-2-Naphthoate Biosynthesis
Part of: superpathway of phylloquinol biosynthesis
Linked pathways: 1,4-dihydroxy-2-naphthoate -> demethylmenaquinol-8 biosynthesis I
Evidence in the reference record: experimental

Summary (from the reference record of this pathway):
2-carboxy-1,4-naphthoquinol is a branch point metabolite leading to the biosynthesis of menaquinone (vitamin K2, in bacteria), phylloquinone (vitamin K1 in plants), and many plant pigments, including some two-ring naphthoquinones (such as lawsone and juglone) and the three-ring anthraquinones (such as alizarin and munjistin). These pigments are mostly found in Rubiaceae, where at least some of them are phytoalexins involved in plant defense. Many of these pigments were used as dyes since the early human history. The benzenoid ring (or A ring) of 1,4-dihydroxy-2-naphthoate is derived from chorismate, derived via the shikimate pathway. The quinone ring (or B ring) is formed by addition of 2-oxoglutarate.
